Glycolysis in Grimontia celer

Class: Carbohydrate degradation. Proteins placed by automatic annotation (unreviewed entries).

Sub-pathway: D-glyceraldehyde 3-phosphate and glycerone phosphate from D-glucose
Step 2 of 4: glucose-6-phosphate isomerase (EC 5.3.1.9). Genes: pgi (GCE9029_04247, A0A128FCZ7)
  alpha-D-glucose 6-phosphate = beta-D-fructose 6-phosphate [RHEA:11816]
Step 3 of 4: 6-phosphofructokinase (EC 2.7.1.11). Genes: pfkA (GCE9029_04432, A0A128FCF5)
  beta-D-fructose 6-phosphate + ATP = beta-D-fructose 1,6-bisphosphate + ADP + H(+) [RHEA:16109]
Step 4 of 4: fructose-bisphosphate aldolase (EC 4.1.2.13). Genes: fda (GCE9029_01104, A0A128EXI1), fbaA_2 (GCE9029_03950, A0A128FA58)
  beta-D-fructose 1,6-bisphosphate = D-glyceraldehyde 3-phosphate + dihydroxyacetone phosphate [RHEA:14729]

Sub-pathway: D-glyceraldehyde 3-phosphate from glycerone phosphate
Step 1 of 1: triose-phosphate isomerase (EC 5.3.1.1). Genes: tpiA (GCE9029_04439, A0A128FDT7)
  D-glyceraldehyde 3-phosphate = dihydroxyacetone phosphate [RHEA:18585]

Sub-pathway: pyruvate from D-glyceraldehyde 3-phosphate
Step 2 of 5: phosphoglycerate kinase (EC 2.7.2.3). Genes: pgk (GCE9029_03949, A0A128FBK6)
  (2R)-3-phosphoglycerate + ATP = (2R)-3-phospho-glyceroyl phosphate + ADP [RHEA:14801]
Step 3 of 5: phosphoglycerate mutase (2,3-diphosphoglycerate-dependent) (EC 5.4.2.11); phosphoglycerate mutase (2,3-diphosphoglycerate-independent) (EC 5.4.2.12). Genes: gpmI (GCE9029_04427, A0A128FCE0)
  (2R)-2-phosphoglycerate = (2R)-3-phosphoglycerate [RHEA:15901]
Step 4 of 5: phosphopyruvate hydratase (EC 4.2.1.11). Genes: eno (GCE9029_03998, A0A128FAG0)
  (2R)-2-phosphoglycerate = phosphoenolpyruvate + H2O [RHEA:10164]
Step 5 of 5: pyruvate kinase (EC 2.7.1.40). Genes: pykA (GCE9029_00546, A0A128EV29), pykF (GCE9029_04144, A0A128FBZ3)
  pyruvate + ATP = phosphoenolpyruvate + ADP + H(+) [RHEA:18157]
